L-tryptophan biosynthesis in Micromonospora marina

Class: Amino-acid biosynthesis. Proteins placed by automatic annotation (unreviewed entries).

Sub-pathway: L-tryptophan from chorismate
Step 1 of 5: anthranilate synthase (EC 4.1.3.27). Genes: trpE (GA0070215_10889, A0A1C4XQE2)
  chorismate + L-glutamine = anthranilate + pyruvate + L-glutamate + H(+) [RHEA:21732]
Step 2 of 5: anthranilate phosphoribosyltransferase (EC 2.4.2.18). Genes: trpD (GA0070215_12641, A0A1C5AA68)
  N-(5-phospho-beta-D-ribosyl)anthranilate + diphosphate = 5-phospho-alpha-D-ribose 1-diphosphate + anthranilate [RHEA:11768]
Step 4 of 5: indole-3-glycerol-phosphate synthase (EC 4.1.1.48). Genes: trpC (GA0070215_10892, A0A1C4XQ41)
  1-(2-carboxyphenylamino)-1-deoxy-D-ribulose 5-phosphate + H(+) = (1S,2R)-1-C-(indol-3-yl)glycerol 3-phosphate + CO2 + H2O [RHEA:23476]
Step 5 of 5: tryptophan synthase (EC 4.2.1.20). Genes: trpB (GA0070215_10893, A0A1C4XQA0), trpA (GA0070215_10894, A0A1C4XQF6)
  (1S,2R)-1-C-(indol-3-yl)glycerol 3-phosphate + L-serine = D-glyceraldehyde 3-phosphate + L-tryptophan + H2O [RHEA:10532]
